Organism: Petunia axillaris
Source: MapMan bin assignment (PLAZA 5.0)

Genes assigned to this bin (3):
- Peaxi162Scf00005g00086
- Peaxi162Scf00089g00638
- Peaxi162Scf00326g00710

MapMan bin: Chromatin organisation > DNA methylation > RNA-directed DNA methylation (RdDM) pathway > de novo DNA methylase (DRM)
Identifier: 12.5.1.11
Parent bin: Chromatin organisation > DNA methylation > RNA-directed DNA methylation (RdDM) pathway
